A KEGG organism pathway
Organism: Priestia sp. MF3 (Prokaryotes > Bacteria > Bacilli > Priestia)
The steps and any description are KEGG's general ones. This genome's genes are matched to them by orthology.
Only part of this genome's gene assignments is listed here.

Reactions
* L-Methionine => S-Adenosyl-L-methionine. Orthophosphate + Diphosphate + S-Adenosyl-L-methionine <=> ATP + L-Methionine + H2O (R00177, EC 2.5.1.6). Catalysed by S-adenosylmethionine synthetase: metK (ACN5XJ_24175).

This pathway is Biosynthesis of various plant secondary metabolites - Priestia sp. MF3.
KEGG pathway prie00999
Class: Metabolism > Biosynthesis of other secondary metabolites
